Organism: Amniculicola lignicola CBS 123094. Proteins placed by automatic annotation (unreviewed entries).

Sub-pathway: (R)-pantoate from 3-methyl-2-oxobutanoate
Step 1 of 2: 3-methyl-2-oxobutanoate hydroxymethyltransferase (EC 2.1.2.11). Genes: P154DRAFT_544810 (A0A6A5WWE2)
  (6R)-5,10-methylene-5,6,7,8-tetrahydrofolate + 3-methyl-2-oxobutanoate + H2O = 2-dehydropantoate + (6S)-5,6,7,8-tetrahydrofolate [RHEA:11824]

Sub-pathway: (R)-pantothenate from (R)-pantoate and beta-alanine
Step 1 of 1: pantoate--beta-alanine ligase (AMP-forming) (EC 6.3.2.1). Genes: P154DRAFT_475955 (A0A6A5VXY0)
  (R)-pantoate + beta-alanine + ATP = (R)-pantothenate + AMP + diphosphate + H(+) [RHEA:10912]

Pathway: (R)-pantothenate biosynthesis (cofactor biosynthesis) in Amniculicola lignicola CBS 123094.
